Vesicle trafficking > exocytic trafficking > Exocyst complex > component SEC10
Chenopodium quinoa, MapMan bin assignment (MapMan store resource 546)

Identifier: 22.4.1.6
Parent bin: Vesicle trafficking > exocytic trafficking > Exocyst complex

Genes assigned to this bin (2):
- aur62036376-ra
- aur62030738-ra
